One subsystem of Gut microbiome atlas model msp_0384, a genome-scale metabolic model of unclassified Clostridiales 5 (metagenomic species pangenome msp_0384): 3 reactions.
The model file names no subsystems; reactions are grouped by the subsystem or pathway that their identifiers have in BiGG, VMH, KEGG or MetaCyc, so a group may be only a fragment of its pathway.

reaction | equation | compartment | EC | gene rule | PMID
3'-Phospho-5'-adenylyl sulfate 3'(2')-phosphohydrolase | H2O + 3-phosphoadenylylsulfate → Phosphate + H+ + APS | cytosol | 3.1.3.7 | - | -
Sulfite:oxygen oxidoreductase | H2O + O2 + Sulfite → H2O2 + Sulfate + H+ | cytosol | 1.8.3.1 | - | -
hydrogen-sulfide:NADP+ oxidoreductase | 3 NADPH + 4 H+ + Sulfite → 3 H2O + 3 NADP + H2S | cytosol | 1.8.1.2, 1.8.2.2 | - | -

Subsystem: Sulfur metabolism